Organism: Leptospirillum ferrodiazotrophum. Proteins placed by automatic annotation (unreviewed entries).

Sub-pathway: L-serine from 3-phospho-D-glycerate
Step 1 of 3: phosphoglycerate dehydrogenase (EC 1.1.1.95); 2-oxoglutarate reductase (EC 1.1.1.399). Genes: UBAL3_95320026 (C6HZG9)
  (2R)-3-phosphoglycerate + NAD(+) = 3-phosphooxypyruvate + NADH + H(+) [RHEA:12641]
  (R)-2-hydroxyglutarate + NAD(+) = 2-oxoglutarate + NADH + H(+) [RHEA:49612]

Pathway: L-serine biosynthesis (amino-acid biosynthesis) in Leptospirillum ferrodiazotrophum.
